Organism: Abditibacterium utsteinense. Proteins placed by automatic annotation (unreviewed entries).

Sub-pathway: L-lactaldehyde and glycerone phosphate from L-fucose
Step 1 of 3: L-fucose isomerase (EC 5.3.1.25). Genes: fucI (B1R32_1277, A0A2S8SP67)
  L-fucose = L-fuculose [RHEA:17233]

Pathway: L-fucose degradation (carbohydrate degradation) in Abditibacterium utsteinense.
